Organism: Leptotrichia hofstadii. Proteins placed by automatic annotation (unreviewed entries).

Sub-pathway: L-lactaldehyde and glycerone phosphate from L-fucose
Step 1 of 3: L-fucose isomerase (EC 5.3.1.25). Genes: fucI (JCM16775_0903, A0A510JIV5)
  L-fucose = L-fuculose [RHEA:17233]

Pathway: L-fucose degradation (carbohydrate degradation) in Leptotrichia hofstadii.
